One subsystem of EMBL GEMs Ktedonobacter racemifer DSM 44963 SOSP1 21, a genome-scale metabolic model of Ktedonobacter racemifer DSM 44963 SOSP1 21: 3 reactions and 3 genes.
The model file names no subsystems; reactions are grouped by the subsystem or pathway that their identifiers have in BiGG, VMH, KEGG or MetaCyc, so a group may be only a fragment of its pathway.

1. HPA permease
   H+ [periplasm] + 3 Hydroxyphenylacetic acid [periplasm] => H+ [cytosol] + 3 Hydroxyphenylacetic acid [cytosol]
   Genes: WP_007909959.1 or WP_007911442.1

2. HPA monooxygenase, EC 1.14.14.9
   H+ + NADH + O2 + 3 Hydroxyphenylacetic acid => H2O + NAD+ + 3-4-Dihydroxyphenylacetate  (cytosol)

3. Phenylacetic acid transport via outer membrane porin
   Phenylacetic acid [extracellular space] <=> Phenylacetic acid [periplasm]
   Genes: WP_007918748.1

Subsystem: Aromatic Acid Breakdown